# Glycerophospholipid metabolism - Brucella suis 1330
KEGG pathway bms00564
Organism: Brucella suis 1330 (Prokaryotes > Bacteria > Alphaproteobacteria > Brucella)
Derived from the reference map by orthology, which does not show that the pathway is active here.
Class: Metabolism > Lipid metabolism

[Phosphatidylcholine (PC) biosynthesis, PE => PC (module M00091, complete in this genome)]
1. Phosphatidylethanolamine => Phosphatidyl-N-methylethanolamine. S-Adenosyl-L-methionine + Phosphatidylethanolamine <=> S-Adenosyl-L-homocysteine + Phosphatidyl-N-methylethanolamine (R02056, EC 2.1.1.17). Catalysed by phosphatidylethanolamine/phosphatidyl-N-methylethanolamine N-methyltransferase: pmtA (BR2127).
2. Phosphatidyl-N-methylethanolamine => Phosphatidyl-N-dimethylethanolamine. S-Adenosyl-L-methionine + Phosphatidyl-N-methylethanolamine <=> S-Adenosyl-L-homocysteine + Phosphatidyl-N-dimethylethanolamine (R03424, EC 2.1.1.71). Catalysed by phosphatidylethanolamine/phosphatidyl-N-methylethanolamine N-methyltransferase: pmtA.
3. Phosphatidyl-N-dimethylethanolamine => Phosphatidylcholine. S-Adenosyl-L-methionine + Phosphatidyl-N-dimethylethanolamine <=> S-Adenosyl-L-homocysteine + Phosphatidylcholine (R01320, EC 2.1.1.71). Catalysed by phosphatidylethanolamine/phosphatidyl-N-methylethanolamine N-methyltransferase: pmtA.

[Phosphatidylethanolamine (PE) biosynthesis, PA => PS => PE (module M00093, complete in this genome)]
1. Phosphatidate => CDP-diacylglycerol. CTP + Phosphatidate <=> Diphosphate + CDP-diacylglycerol (R01799, EC 2.7.7.41). Catalysed by phosphatidate cytidylyltransferase: cdsA (BR1157).
2. CDP-diacylglycerol => Phosphatidylserine. CDP-diacylglycerol + L-Serine <=> CMP + Phosphatidylserine (R01800, EC 2.7.8.8). Catalysed by CDP-diacylglycerol---serine O-phosphatidyltransferase: pssA (BR0444).
3. Phosphatidylserine => Phosphatidylethanolamine. Phosphatidylserine <=> Phosphatidylethanolamine + CO2 (R02055, EC 4.1.1.65). Catalysed by phosphatidylserine decarboxylase: BR0443.

[Further reactions]
1,2-Diacyl-sn-glycerol => Phosphatidate. ATP + 1,2-Diacyl-sn-glycerol <=> ADP + Phosphatidate (R02240, EC 2.7.1.107). Catalysed by diacylglycerol kinase (ATP): dgkA (BR1014).
sn-Glycerol 3-phosphate <=> Glycerone phosphate. sn-Glycerol 3-phosphate + NAD+ <=> Glycerone phosphate + NADH + H+ (R00842, EC 1.1.1.94). Catalysed by glycerol-3-phosphate dehydrogenase (NAD(P)+): gpsA (BR1889).
1-Acyl-sn-glycerol 3-phosphate => Phosphatidate. Phosphatidate + CoA <=> 1-Acyl-sn-glycerol 3-phosphate + Acyl-CoA (R02241, EC 2.3.1.51). Catalysed by 1-acyl-sn-glycerol-3-phosphate acyltransferase: BR1994.
sn-Glycerol 3-phosphate <=> Glycerone phosphate. sn-Glycerol 3-phosphate + NADP+ <=> Glycerone phosphate + NADPH + H+ (R00844, EC 1.1.1.94). Catalysed by glycerol-3-phosphate dehydrogenase (NAD(P)+): gpsA.
sn-Glycerol 3-phosphate <=> Glycerone phosphate. sn-Glycerol 3-phosphate + FAD <=> Glycerone phosphate + FADH2 (R00848, EC 1.1.5.3). Catalysed by glycerol-3-phosphate dehydrogenase: glpD (BR0200).
sn-Glycerol 3-phosphate => 1-Acyl-sn-glycerol 3-phosphate. Acyl phosphate + sn-Glycerol 3-phosphate <=> 1-Acyl-sn-glycerol 3-phosphate + Orthophosphate (R12241, EC 2.3.1.275). Catalysed by acyl phosphate:glycerol-3-phosphate acyltransferase: BRA0601.
CDP-diacylglycerol => Phosphatidylglycerophosphate. CDP-diacylglycerol + sn-Glycerol 3-phosphate <=> CMP + Phosphatidylglycerophosphate (R01801, EC 2.7.8.5). Catalysed by CDP-diacylglycerol---glycerol-3-phosphate 3-phosphatidyltransferase: pgsA (BR0698).
Phosphatidylglycerol => Cardiolipin. 2 Phosphatidylglycerol <=> Cardiolipin + Glycerol (R07390, EC 2.7.8.-). Catalysed by cardiolipin synthase A/B: cls (BRA1060).
CDP-diacylglycerol => Phosphatidylcholine. CDP-diacylglycerol + Choline <=> CMP + Phosphatidylcholine (R05794, EC 2.7.8.24). Catalysed by phosphatidylcholine synthase: pcs (BRA0572).

[Other genes on the map]
BRA0046: lysophospholipase L2, putative [K01048; EC 3.1.1.5]

[Modules complete in this genome]
Phosphatidylcholine (PC) biosynthesis, PE => PC (M00091)
Phosphatidylethanolamine (PE) biosynthesis, PA => PS => PE (M00093)
